Cell cycle > mitosis and meiosis > sister chromatid separation > cohesin regulator complex > SYN1 meiotic-specific Kleisin-type component
Arabidopsis thaliana, MapMan bin assignment (Mercator4 X4, Ensembl Plants 39)

Identifier: 13.3.5.1.4
Parent bin: Cell cycle > mitosis and meiosis > sister chromatid separation > cohesin regulator complex

Genes assigned to this bin (1):
- SYN1 (Rad21/Rec8-like family protein)
